One subsystem of EMBL GEMs Bacillus lentus NBRC 16444, a genome-scale metabolic model of Bacillus lentus NBRC 16444: 8 reactions and 5 genes.
The model file names no subsystems; reactions are grouped by the subsystem or pathway that their identifiers have in BiGG, VMH, KEGG or MetaCyc, so a group may be only a fragment of its pathway.

1. Murein polymerizing transglycosylase
   2 Undecaprenyl-diphospho-N-acetylmuramoyl-(N-acetylglucosamine)-L-ala-D-glu-meso-2,6-diaminopimeloyl-D-ala-D-ala [cytosol] → 2 H+ [cytosol] + 2 Undecaprenyl diphosphate [cytosol] + Two linked disacharide pentapeptide murein units (uncrosslinked, middle of chain) [periplasm]
   Genes: WP_066139922.1 or WP_066142717.1 or WP_082788755.1

2. Murein crosslinking transpeptidase 1A:(A2pm->D-ala) (periplasm)
   Two linked disacharide pentapeptide murein units (uncrosslinked, middle of chain) → D-Alanine + Two disacharide linked murein units, pentapeptide crosslinked tetrapeptide (A2pm->D-ala) (middle of chain)  (periplasm)
   Genes: WP_066142717.1 or WP_066142979.1

3. Murein D,D-carboxypeptidase (murein5px4p) (periplasm), EC 3.4.16.4
   H2O + Two disacharide linked murein units, pentapeptide crosslinked tetrapeptide (A2pm->D-ala) (middle of chain) → D-Alanine + Two disacharide linked murein units, tetrapeptide corsslinked tetrapeptide (A2pm->D-ala) (middle of chain)  (periplasm)
   Genes: WP_082788826.1

4. Murein D,D-carboxypeptidase (murein5p5p) (periplasm), EC 3.4.16.4
   H2O + Two linked disacharide pentapeptide murein units (uncrosslinked, middle of chain) → D-Alanine + Two linked disacharide pentapeptide and tetrapeptide murein units (uncrosslinked, middle of chain)  (periplasm)
   Genes: WP_082788826.1

5. Murein D,D-carboxypeptidase (murein5p4p) (periplasm), EC 3.4.16.4
   H2O + Two linked disacharide pentapeptide and tetrapeptide murein units (uncrosslinked, middle of chain) → D-Alanine + Two linked disacharide tetrapeptide murein units (uncrosslinked, middle of chain)  (periplasm)
   Genes: WP_082788826.1

6. Murein polymerizing transglycosylase 2 (three linked units)
   Undecaprenyl-diphospho-N-acetylmuramoyl-(N-acetylglucosamine)-L-ala-D-glu-meso-2,6-diaminopimeloyl-D-ala-D-ala [cytosol] + Two linked disacharide pentapeptide murein units (uncrosslinked, middle of chain) [periplasm] → H+ [cytosol] + Undecaprenyl diphosphate [cytosol] + Three linked disacharide pentapeptide murein units (uncrosslinked, middle of chain) [periplasm]
   Genes: WP_066142717.1

7. Murein crosslinking transpeptidase 1A:(A2pm->D-ala) (periplasm)
   Three linked disacharide pentapeptide murein units (uncrosslinked, middle of chain) → 2 D-Alanine + Three disacharide linked murein units (pentapeptide crosslinked tetrapeptide (A2pm->D-ala) tetrapeptide corsslinked tetrapeptide (A2pm->D-ala)) (middle of chain)  (periplasm)
   Genes: WP_066142717.1 or WP_066142979.1

8. Murein D,D-carboxypeptidase (murein5px4px4p) (periplasm), EC 3.4.16.4
   H2O + Three disacharide linked murein units (pentapeptide crosslinked tetrapeptide (A2pm->D-ala) tetrapeptide corsslinked tetrapeptide (A2pm->D-ala)) (middle of chain) → D-Alanine + Three disacharide linked murein units (tetrapeptide crosslinked tetrapeptide (A2pm->D-ala) & tetrapeptide corsslinked tetrapeptide (A2pm->D-ala)) (middle of chain)  (periplasm)
   Genes: WP_082788826.1

Subsystem: Murein Biosynthesis